Pathway: Circadian rhythm - fly - Ciona intestinalis (yellow sea squirt)
KEGG pathway cin04711
Organism: Ciona intestinalis (yellow sea squirt) (Eukaryotes > Animals > other Chordates > Tunicates)
The steps and any description are KEGG's general ones. This genome's genes are matched to them by orthology.
Class: Organismal Systems > Environmental adaptation

[Genes]
- gsk (445595): glycogen synthase kinase alpha/beta [K03083; EC 2.7.11.26]
- tef/hlf (778775): hepatic leukemia factor [K09057]
- 100181829: protein LSM12 [K23643]
